Protoporphyrin-IX biosynthesis in Arthrobacter psychrochitiniphilus

Class: Porphyrin-containing compound metabolism. Proteins placed by automatic annotation (unreviewed entries).

Sub-pathway: 5-aminolevulinate from L-glutamyl-tRNA(Glu)
Step 1 of 2: glutamyl-tRNA reductase (EC 1.2.1.70). Genes: hemA (CVS29_14310, A0A2V3DVA4)
  (S)-4-amino-5-oxopentanoate + tRNA(Glu) + NADP(+) = L-glutamyl-tRNA(Glu) + NADPH + H(+) [RHEA:12344]
Step 2 of 2: glutamate-1-semialdehyde 2,1-aminomutase (EC 5.4.3.8). Genes: hemL (CVS29_14350, A0A2V3DQE8)
  (S)-4-amino-5-oxopentanoate = 5-aminolevulinate [RHEA:14265]

Sub-pathway: coproporphyrinogen-III from 5-aminolevulinate
Step 1 of 4: porphobilinogen synthase (EC 4.2.1.24). Genes: CVS29_14345 (A0A2V3DNJ9)
  2 5-aminolevulinate = porphobilinogen + 2 H2O + H(+) [RHEA:24064]
Step 3 of 4: uroporphyrinogen-III synthase (EC 4.2.1.75). Genes: CVS29_14340 (A0A2V3DQV8)
  hydroxymethylbilane = uroporphyrinogen III + H2O [RHEA:18965]
Step 4 of 4: uroporphyrinogen decarboxylase (EC 4.1.1.37). Genes: hemE (CVS29_14315, A0A2V3DPT7)
  uroporphyrinogen III + 4 H(+) = coproporphyrinogen III + 4 CO2 [RHEA:19865]
